Organism: Lupinus albus
Source: MapMan bin assignment (PLAZA 5.0)

Genes assigned to this bin (2):
- Lalb_Chr08g0243601
- Lalb_Chr23g0269071

MapMan bin: Protein homeostasis > ubiquitin-proteasome system > ubiquitin-fold protein deconjugation > RUB deconjugation > COP9 signalosome complex > component CSN5
Identifier: 19.2.3.3.1.5
Parent bin: Protein homeostasis > ubiquitin-proteasome system > ubiquitin-fold protein deconjugation > RUB deconjugation > COP9 signalosome complex
